Calcium signaling pathway - Bos mutus (wild yak)
KEGG pathway bom04020
Organism: Bos mutus (wild yak) (Eukaryotes > Animals > Mammals > Artiodactyla)
Genes are placed on KEGG's reference pathway by orthology. The organism may not use every step.
Class: Environmental Information Processing > Signal transduction

Ca2+ that enters the cell from the outside is a principal source of signal Ca2+. Entry of Ca2+ is driven by the presence of a large electrochemical gradient across the plasma membrane. Cells use this external source of signal Ca2+ by activating various entry channels with widely different properties. The voltage-operated channels (VOCs) are found in excitable cells and generate the rapid Ca2+ fluxes that control fast cellular processes. There are many other Ca2+-entry channels, such as the receptor-operated channels (ROCs), for example the NMDA (N-methyl-D-aspartate) receptors (NMDARs) that respond to glutamate. There also are second-messenger-operated channels (SMOCs) and store-operated channels (SOCs). The other principal source of Ca2+ for signalling is the internal stores that are located primarily in the endoplasmic/sarcoplasmic reticulum (ER/SR), in which inositol-1,4,5-trisphosphate receptors (IP3Rs) or ryanodine receptors (RYRs) regulate the release of Ca2+. The principal activator of these channels is Ca2+ itself and this process of Ca2+-induced Ca2+ release is central to the mechanism of Ca2+ signalling. Various second messengers or modulators also control the release of Ca2+. IP3, which is generated by pathways using different isoforms of phospholipase C (PLCbeta, delta, epsilon, gamma and zeta), regulates the IP3Rs. Cyclic ADP-ribose (cADPR) releases Ca2+ via RYRs. Nicotinic acid adenine dinucleotide phosphate (NAADP) may activate a distinct Ca2+ release mechanism on separate acidic Ca2+ stores. Ca2+ release via the NAADP-sensitive mechanism may also feedback onto either RYRs or IP3Rs. cADPR and NAADP are generated by CD38. This enzyme might be sensitive to the cellular metabolism, as ATP and NADH inhibit it. The influx of Ca2+ from the environment or release from internal stores causes a very rapid and dramatic increase in cytoplasmic calcium concentration, which has been widely exploited for signal transduction. Some proteins, such as troponin C (TnC) involved in muscle contraction, directly bind to and sense Ca2+. However, in other cases Ca2+ is sensed through intermediate calcium sensors such as calmodulin (CALM).

[Interactions and regulation (reference wiring, genes placed by orthology)]
- SLC8A1/SLC8A3/SLC8A2 is linked to Sodium cation and Calcium cation (relation type not given).
- Calcium cation is linked to PLCD3/PLCD1/PLCD4 and MCU (relation type not given).
- PLCD3/PLCD1/PLCD4 is linked to ITPR1/ITPR2/ITPR3 via D-myo-Inositol 1,4,5-trisphosphate.
- PLCD3/PLCD1/PLCD4 is linked to PRKCA/PRKCB/PRKCG via Diacylglycerol.
- ITPR1/ITPR2/ITPR3 is linked to Calcium cation (relation type not given).
- PRKCA/PRKCB/PRKCG is linked to Calcium cation (relation type not given).
- CHRM1 group (CHRM1, CHRM3, CHRM5, ADRB1, ADRB2, ADRB3, DRD1, HRH2, HTR4, HTR5A, HTR6, HTR7, ADORA2A, ADORA2B, DRD5, 102287774 [HTR5]) activates GNAL/102266153 [GNAS]/102286123 [GNAS].
- GNAL/102266153 [GNAS]/102286123 [GNAS] activates ADCY1 group (ADCY1, ADCY2, ADCY3, ADCY4, ADCY7, ADCY8, ADCY9).
- ADCY1 group is linked to PRKACB/PRKACA via 3',5'-Cyclic AMP.
- PRKACB/PRKACA inhibits PLN by phosphorylation.
- PLN inhibits ATP2A1/ATP2A2/ATP2A3.
- ATP2A1/ATP2A2/ATP2A3 is linked to Calcium cation (relation type not given).
- ATP2B3 group (ATP2B3, ATP2B4, ATP2B2, ATP2B1) is linked to Calcium cation (relation type not given).
- STIM1/STIM2 activates ORAI2/ORAI3/102274230 [ORAI1].
- ORAI2/ORAI3/102274230 [ORAI1] is linked to Calcium cation (relation type not given).
- SLN group (SLN, MRLN, ARLN, ERLN) inhibits ATP2A1/ATP2A2/ATP2A3.
- The complex of VDAC1 group (VDAC1, VDAC2, VDAC3, 102276673 [VDAC1]) + PPIF + SLC25A5 group (SLC25A5, SLC25A6, SLC25A4, SLC25A31) is linked to Calcium cation (relation type not given).
- TNNC1/TNNC2 is linked to Calcium cation (relation type not given).
- CACNA1C group (CACNA1C, CACNA1D, CACNA1F, CACNA1S) is linked to Calcium cation (relation type not given).
- CACNA1C group activates RYR1/RYR2/RYR3.
- RYR1/RYR2/RYR3 is linked to Calcium cation (relation type not given).
- CACNA1A/CACNA1B/CACNA1E is linked to Calcium cation (relation type not given).
- CACNA1G/CACNA1H/CACNA1I is linked to Calcium cation (relation type not given).
- GRIN1 group (GRIN1, GRIN2A, GRIN2B, GRIN2C, GRIN2D, GRIN3A, GRIN3B, P2RX1, P2RX2, P2RX3, P2RX4, P2RX5, P2RX6, P2RX7, 102272741 [CHRNA7]) is linked to Calcium cation (relation type not given).
- HRC binds TRDN.
- HRC binds ATP2A1/ATP2A2/ATP2A3.
- PHKG2 group (PHKG2, PHKA2, PHKA1, PHKB) binds CALM2 group (CALM2, CALML3, CALM1, CALM3, CALML4, CALML6, 102266295 [CALM], 102271961 [CALM], 102280361 [CALM], 102287375 [CALM]).
- CALM2 group activates MYLK4 group (MYLK4, MYLK, MYLK3, MYLK2), PDE1C/PDE1B/PDE1A and ADCY1/ADCY3/ADCY8.
- CALM2 group is linked to Calcium cation (relation type not given).
- CALM2 group binds NOS1/NOS2/NOS3.
- PPP3CA group (PPP3CA, PPP3CB, PPP3CC, PPP3R1, PPP3R2) binds CALM2 group.
- PPP3CA group activates NFATC1 group (NFATC1, NFATC2, NFATC3, NFATC4) and TFEB by dephosphorylation.
- CAMK1 group (CAMK1, CAMK1G, CAMK1D, CAMK2A, CAMK2G, CAMK2D, CAMK2B, CAMK4) binds CALM2 group.
- EGF group (EGF, TGFA, PDGFA, PDGFB, PDGFD, PDGFC, FGF1, FGF2, FGF8, FGF4, FGF3, FGF10, FGF6, FGF9, FGF20, FGF22, FGF16, FGF5, FGF17, FGF7, FGF18, FGF19, FGF21, FGF23, VEGFA, VEGFB, VEGFD, VEGFC, NGF, HGF, MST1, GDNF) activates EGFR group (EGFR, ERBB2, ERBB3, ERBB4, PDGFRA, PDGFRB, FGFR1, FGFR2, FGFR3, FGFR4, FLT1, FLT4, KDR, NTRK1, NTRK2, NTRK3, MET, MST1R, RET).
- EGFR group activates PLCG1/PLCG2.
- PLCG1/PLCG2 is linked to ITPR1/ITPR2/ITPR3 via D-myo-Inositol 1,4,5-trisphosphate.
- PLCG1/PLCG2 is linked to PRKCA/PRKCB/PRKCG via Diacylglycerol.
- F2R group (F2R, BDKRB2, CHRM1, CHRM2, CHRM3, ADRA1A, ADRA1B, ADRA1D, HRH1, HTR2B, HTR2C, HTR2A, AGTR1, GRPR, CCKAR, CCKBR, CXCR4, EDNRA, EDNRB, NTSR1, TACR1, TACR2, TACR3, AVPR1A, AVPR1B, OXTR, LHCGR, PTGER1, PTGER3, PTGFR, TBXA2R, PTAFR, TRHR, LTB4R2, CYSLTR1, CYSLTR2, GRM1, GRM5, 102281153 [TRHR], 102281520 [TRHR]) activates GNAQ group (GNAQ, GNA11, GNA14, GNA15).
- GNAQ group activates PLCB4 group (PLCB4, PLCB1, PLCB3, PLCB2).
- PLCB4 group is linked to ITPR1/ITPR2/ITPR3 via D-myo-Inositol 1,4,5-trisphosphate.
- PLCB4 group is linked to PRKCA/PRKCB/PRKCG via Diacylglycerol.
- PLCE1 is linked to ITPR1/ITPR2/ITPR3 via D-myo-Inositol 1,4,5-trisphosphate.
- PLCE1 is linked to PRKCA/PRKCB/PRKCG via Diacylglycerol.
- PLCE1 is linked to 3',5'-Cyclic AMP (relation type not given).
- PLCZ1 is linked to ITPR1/ITPR2/ITPR3 via D-myo-Inositol 1,4,5-trisphosphate.
- PLCZ1 is linked to PRKCA/PRKCB/PRKCG via Diacylglycerol.
- CASQ1/CASQ2 binds the complex of TRDN + ASPH + RYR1/RYR2/RYR3.
- PTK2B is linked to Calcium cation (relation type not given).
- SPHK2/SPHK1 is linked to Sphingosine 1-phosphate (relation type not given).
- 1-Phosphatidyl-1D-myo-inositol 3,5-bisphosphate is linked to TPCN1/TPCN2 and MCOLN1/MCOLN2/MCOLN3 (relation type not given).
- MCOLN1/MCOLN2/MCOLN3 is linked to Calcium cation (relation type not given).
- TPCN1/TPCN2 is linked to Calcium cation (relation type not given).
- ITPKB/ITPKA/ITPKC is linked to Calcium cation (relation type not given).

[Genes]
- MYLK4 (102264349): myosin light chain kinase family member 4 isoform X1 [K00907; EC 2.7.11.18]
- EDNRA (102264452): endothelin-1 receptor [K04197]
- SLC8A1 (102264471): sodium/calcium exchanger 1 isoform X3 [K05849]
- CAMK4 (102264521): calcium/calmodulin-dependent protein kinase type IV isoform X1 [K05869; EC 2.7.11.17]
- MCU (102264532): calcium uniporter protein, mitochondrial [K20858]
- ITPKB (102264662): inositol-trisphosphate 3-kinase B [K00911; EC 2.7.1.127]
- FGFR3 (102264670): fibroblast growth factor receptor 3 isoform X1 [K05094; EC 2.7.10.1]
- NTRK1 (102264869): high affinity nerve growth factor receptor isoform X1 [K03176; EC 2.7.10.1]
- AGTR1 (102264884): type-1 angiotensin II receptor [K04166]
- TGFA (102264981): protransforming growth factor alpha isoform X1 [K08774]
- PLCB4 (102264989): 1-phosphatidylinositol 4,5-bisphosphate phosphodiesterase beta-4 isoform X1 [K05858; EC 3.1.4.11]
- PLCG1 (102265099): 1-phosphatidylinositol 4,5-bisphosphate phosphodiesterase gamma-1 isoform X1 [K01116; EC 3.1.4.11]
- PDE1C (102265198): dual specificity calcium/calmodulin-dependent 3',5'-cyclic nucleotide phosphodiesterase 1C isoform X5 [K13755; EC 3.1.4.17]
- FGF8 (102265554): fibroblast growth factor 8 isoform X1 [K04358]
- ADRA1A (102265630): alpha-1A adrenergic receptor isoform X1 [K04135]
- HTR6 (102265770): 5-hydroxytryptamine receptor 6 [K04162]
- ERBB4 (102265783): receptor tyrosine-protein kinase erbB-4 isoform X1 [K05085; EC 2.7.10.1]
- PRKCG (102265831): protein kinase C gamma type [K19663; EC 2.7.11.13]
- NOS2 (102265893): nitric oxide synthase, inducible isoform X1 [K13241; EC 1.14.13.39]
- ITPKA (102266024): inositol-trisphosphate 3-kinase A [K00911; EC 2.7.1.127]
- 102266153: guanine nucleotide-binding protein G(s) subunit alpha isoforms XLas [K04632]
- NTRK3 (102266155): NT-3 growth factor receptor isoform X1 [K05101; EC 2.7.10.1]
- PDGFB (102266290): platelet-derived growth factor subunit B isoform X1 [K17386]
- 102266295: calmodulin [K02183]
- TACR2 (102266307): substance-K receptor [K04223]
- PTK2B (102266592): protein-tyrosine kinase 2-beta isoform X1 [K05871; EC 2.7.10.2]
- PPP3CA (102266749): protein phosphatase 3 catalytic subunit alpha isoform X1 [K04348; EC 3.1.3.16]
- CACNA1A (102266763): LOW QUALITY PROTEIN: voltage-dependent P/Q-type calcium channel subunit alpha-1A [K04344]
- CACNA1B (102266839): voltage-dependent N-type calcium channel subunit alpha-1B isoform X1 [K04849]
- GRIN2D (102266852): glutamate receptor ionotropic, NMDA 2D [K05212]
- VDAC1 (102266916): non-selective voltage-gated ion channel VDAC1 [K05862]
- ADCY7 (102266966): adenylate cyclase type 7 isoform X1 [K08047; EC 4.6.1.1]
- ADCY1 (102267116): adenylate cyclase type 1 [K08041; EC 4.6.1.1]
- STIM2 (102267139): stromal interaction molecule 2 isoform X1 [K18196]
- GRPR (102267356): gastrin-releasing peptide receptor [K04169]
- AVPR1B (102267381): vasopressin V1b receptor [K04227]
- CYSLTR2 (102267440): cysteinyl leukotriene receptor 2 [K04323]
- NOS3 (102267556): nitric oxide synthase 3 [K13242; EC 1.14.13.39]
- FGFR1 (102267776): fibroblast growth factor receptor 1 isoform X1 [K04362; EC 2.7.10.1]
- FGFR4 (102267813): fibroblast growth factor receptor 4 isoform X1 [K05095; EC 2.7.10.1]
- HGF (102267837): hepatocyte growth factor isoform X1 [K05460]
- ERBB2 (102267975): receptor tyrosine-protein kinase erbB-2 [K05083; EC 2.7.10.1]
- FLT4 (102267985): vascular endothelial growth factor receptor 3 [K05097; EC 2.7.10.1]
- CALM2 (102268061): calmodulin-2 isoform X2 [K02183]
- TBXA2R (102268062): thromboxane A2 receptor [K04264]
- SLC8A3 (102268185): sodium/calcium exchanger 3 isoform X1 [K05849]
- ADORA2B (102268290): adenosine receptor A2b [K04267]
- PHKA2 (102268378): phosphorylase b kinase regulatory subunit alpha, liver isoform isoform X1 [K07190]
- PLCE1 (102268410): 1-phosphatidylinositol 4,5-bisphosphate phosphodiesterase epsilon-1 isoform X1 [K05860; EC 3.1.4.11]
- PDE1B (102268455): dual specificity calcium/calmodulin-dependent 3',5'-cyclic nucleotide phosphodiesterase 1B isoform X1 [K13755; EC 3.1.4.17]
- MCOLN2 (102268465): mucolipin-2 [K04993]
- HTR2B (102268648): 5-hydroxytryptamine receptor 2B [K04157]
- CAMK1 (102268851): calcium/calmodulin-dependent protein kinase type 1 [K08794; EC 2.7.11.17]
- ITPR2 (102269013): inositol 1,4,5-trisphosphate-gated calcium channel ITPR2 isoform X1 [K04959]
- MYLK (102269080): myosin light chain kinase, smooth muscle isoform X2 [K00907; EC 2.7.11.18]
- ITPR1 (102269088): inositol 1,4,5-trisphosphate-gated calcium channel ITPR1 isoform X1 [K04958]
- NTRK2 (102269089): BDNF/NT-3 growth factors receptor isoform X1 [K04360; EC 2.7.10.1]
- PRKACB (102269124): cAMP-dependent protein kinase catalytic subunit beta isoform X1 [K04345; EC 2.7.11.11]
- PTGFR (102269125): prostaglandin F2-alpha receptor [K04262]
- ATP2B3 (102269433): LOW QUALITY PROTEIN: plasma membrane calcium-transporting ATPase 3 [K05850; EC 7.2.2.10]
- CHRM5 (102269437): muscarinic acetylcholine receptor M5 [K04133]
- PLCD3 (102269641): 1-phosphatidylinositol 4,5-bisphosphate phosphodiesterase delta-3 [K05857; EC 3.1.4.11]
- CALML3 (102269657): calmodulin-like protein 3 [K02183]
- FLT1 (102269660): vascular endothelial growth factor receptor 1 isoform X1 [K05096; EC 2.7.10.1]
- GDNF (102269744): glial cell line-derived neurotrophic factor isoform X1 [K05452]
- HTR7 (102269828): 5-hydroxytryptamine receptor 7 [K04163]
- EGFR (102269868): epidermal growth factor receptor isoform X1 [K04361; EC 2.7.10.1]
- PPIF (102269922): peptidyl-prolyl cis-trans isomerase F, mitochondrial [K09565; EC 5.2.1.8]
- TPCN2 (102270254): LOW QUALITY PROTEIN: two pore channel protein 2 [K14077]
- PLCD1 (102270277): 1-phosphatidylinositol 4,5-bisphosphate phosphodiesterase delta-1 isoform X1 [K05857; EC 3.1.4.11]
- ADRB1 (102270402): beta-1 adrenergic receptor [K04141]
- VEGFA (102270607): vascular endothelial growth factor A, long form [K05448]
- PDGFRB (102270608): platelet-derived growth factor receptor beta isoform X2 [K05089; EC 2.7.10.1]
- FGFR2 (102270743): fibroblast growth factor receptor 2 isoform X1 [K05093; EC 2.7.10.1]
- FGF19 (102270828): fibroblast growth factor 19 [K22603]
- ATP2B4 (102270847): plasma membrane calcium-transporting ATPase 4 isoform X5 [K05850; EC 7.2.2.10]
- RYR3 (102270854): LOW QUALITY PROTEIN: ryanodine receptor 3 [K04963]
- TNNC1 (102270875): troponin C, slow skeletal and cardiac muscles [K05865]
- ITPR3 (102271039): inositol 1,4,5-trisphosphate-gated calcium channel ITPR3 [K04960]
- FGF4 (102271113): fibroblast growth factor 4 [K04358]
- HTR4 (102271178): 5-hydroxytryptamine receptor 4 isoform X1 [K04160]
- PDGFA (102271219): platelet-derived growth factor subunit A isoform X1 [K04359]
- PHKA1 (102271262): phosphorylase b kinase regulatory subunit alpha, skeletal muscle isoform isoform X2 [K07190]
- CACNA1E (102271361): voltage-dependent R-type calcium channel subunit alpha-1E [K04852]
- SLN (102271367): sarcolipin [K22642]
- FGF3 (102271394): fibroblast growth factor 3 [K04358]
- CAMK2A (102271451): calcium/calmodulin-dependent protein kinase type II subunit alpha [K04515; EC 2.7.11.17]
- CACNA1D (102271623): voltage-dependent L-type calcium channel subunit alpha-1D isoform X5 [K04851]
- CHRM3 (102271803): muscarinic acetylcholine receptor M3 [K04131]
- STIM1 (102271938): stromal interaction molecule 1 isoform X4 [K16059]
- 102271961: calmodulin-2/4-like [K02183]
- FGF10 (102271993): fibroblast growth factor 10 [K04358]
- FGF6 (102272008): fibroblast growth factor 6 [K04358]
- OXTR (102272042): oxytocin receptor [K04229]
- CACNA1S (102272241): voltage-dependent L-type calcium channel subunit alpha-1S [K04857]
- PPP3R1 (102272271): calcineurin subunit B type 1 [K06268]
- CACNA1I (102272298): LOW QUALITY PROTEIN: voltage-dependent T-type calcium channel subunit alpha-1I [K04856]
- F2R (102272347): proteinase-activated receptor 1 [K03914]
- CASQ1 (102272403): calsequestrin-1 [K23468]
- GNAL (102272478): guanine nucleotide-binding protein G(olf) subunit alpha isoform X1 [K04633]
- GRIN2C (102272710): LOW QUALITY PROTEIN: glutamate receptor ionotropic, NMDA 2C [K05211]
- 102272741: nicotinic acetylcholine receptor alpha-7 [K04809]
- ADCY8 (102272964): adenylate cyclase type 8 isoform X1 [K08048; EC 4.6.1.1]
- HRH1 (102273043): histamine H1 receptor [K04149]
- PDGFD (102273267): platelet-derived growth factor D isoform X1 [K05450]
- GRM5 (102273282): metabotropic glutamate receptor 5 [K04604]
- PLCB1 (102273347): 1-phosphatidylinositol 4,5-bisphosphate phosphodiesterase beta-1 isoform X1 [K05858; EC 3.1.4.11]
- PLCD4 (102273490): 1-phosphatidylinositol 4,5-bisphosphate phosphodiesterase delta-4 isoform X1 [K05857; EC 3.1.4.11]
- GRIN2B (102273574): glutamate receptor ionotropic, NMDA 2B [K05210]
- FGF9 (102273668): fibroblast growth factor 9 [K04358]
- ERBB3 (102273820): receptor tyrosine-protein kinase erbB-3 [K05084; EC 2.7.10.1]
- PRKCB (102274116): protein kinase C beta type isoform X1 [K19662; EC 2.7.11.13]
- ADCY2 (102274117): adenylate cyclase type 2 [K08042; EC 4.6.1.1]
- 102274230: calcium release-activated calcium channel protein 1 [K16056]
- FGF23 (102274299): fibroblast growth factor 23 [K22428]
- PLCZ1 (102274303): 1-phosphatidylinositol 4,5-bisphosphate phosphodiesterase zeta-1 [K05861; EC 3.1.4.11]
- PDGFC (102274384): platelet-derived growth factor C isoform X1 [K05450]
- HRH2 (102274558): histamine H2 receptor isoform X1 [K04150]
- CAMK1G (102274680): calcium/calmodulin-dependent protein kinase type 1G isoform X1 [K08794; EC 2.7.11.17]
- FGF20 (102274702): fibroblast growth factor 20 [K04358]
- ADORA2A (102275057): adenosine receptor A2a [K04266]
- TACR1 (102275085): substance-P receptor [K04222]
- ORAI3 (102275553): protein orai-3 [K16058]
- RYR1 (102275567): ryanodine receptor 1 [K04961]
- MYLK3 (102275601): myosin light chain kinase 3 isoform X1 [K00907; EC 2.7.11.18]
- PDE1A (102275745): dual specificity calcium/calmodulin-dependent 3',5'-cyclic nucleotide phosphodiesterase 1A [K13755; EC 3.1.4.17]
- MCOLN3 (102275761): mucolipin-3 isoform X2 [K04994]
- PPP3CB (102275863): serine/threonine-protein phosphatase 2B catalytic subunit beta isoform isoform X1 [K04348; EC 3.1.3.16]
- FGF22 (102275883): fibroblast growth factor 22 isoform X1 [K04358]
- CHRM1 (102275926): muscarinic acetylcholine receptor M1 [K04129]
- SLC25A5 (102275932): ADP/ATP translocase 2 [K05863]
- P2RX2 (102275962): P2X purinoceptor 2 [K05216]
- VEGFD (102276010): vascular endothelial growth factor D isoform X1 [K05449]
- HTR5A (102276054): LOW QUALITY PROTEIN: 5-hydroxytryptamine receptor 5A [K04161]
- P2RX4 (102276211): P2X purinoceptor 4 [K05218]
- PLCB3 (102276260): 1-phosphatidylinositol 4,5-bisphosphate phosphodiesterase beta-3 isoform X1 [K05858; EC 3.1.4.11]
- HRC (102276267): sarcoplasmic reticulum histidine-rich calcium-binding protein [K23450]
- ATP2B2 (102276558): plasma membrane calcium-transporting ATPase 2 isoform X1 [K05850; EC 7.2.2.10]
- MYLK2 (102276600): myosin light chain kinase 2, skeletal/cardiac muscle [K00907; EC 2.7.11.18]
- 102276673: voltage-dependent anion channel protein 1 [K05862]
- CACNA1H (102276868): voltage-dependent T-type calcium channel subunit alpha-1H isoform X1 [K04855]
- GRIN1 (102276953): glutamate receptor ionotropic, NMDA 1 isoform X1 [K05208]
- DRD1 (102277347): D(1A) dopamine receptor [K04144]
- CACNA1C (102277590): voltage-dependent L-type calcium channel subunit alpha-1C isoform X1 [K04850]
- NFATC2 (102277605): nuclear factor of activated T-cells, cytoplasmic 2 isoform X1 [K17332]
- PTGER3 (102277668): prostaglandin E2 receptor EP3 subtype isoform X2 [K04260]
- PPP3R2 (102277736): calcineurin subunit B type 2 [K06268]
- HTR2C (102277836): 5-hydroxytryptamine receptor 2C [K04157]
- MST1 (102277862): hepatocyte growth factor-like protein isoform X1 [K23441]
- DRD5 (102277870): D(1B) dopamine receptor [K05840]
- PHKB (102277937): phosphorylase b kinase regulatory subunit beta isoform X1 [K07190]
- GRIN3A (102278016): glutamate receptor ionotropic, NMDA 3A [K05213]
- ATP2A1 (102278227): sarcoplasmic/endoplasmic reticulum calcium ATPase 1 [K05853; EC 7.2.2.10]
- PLN (102278484): cardiac phospholamban [K05852]
- P2RX1 (102278561): P2X purinoceptor 1 isoform X2 [K05215]
- MST1R (102278698): LOW QUALITY PROTEIN: macrophage-stimulating protein receptor [K05100; EC 2.7.10.1]
- PRKCA (102278724): protein kinase C alpha type isoform X1 [K02677; EC 2.7.11.13]
- ORAI2 (102278785): protein orai-2 [K16057]
- TNNC2 (102278896): troponin C, skeletal muscle [K12042]
- PLCB2 (102278948): LOW QUALITY PROTEIN: 1-phosphatidylinositol 4,5-bisphosphate phosphodiesterase beta-2 [K05858; EC 3.1.4.11]
- FGF16 (102279034): fibroblast growth factor 16 [K04358]
- ITPKC (102279045): inositol-trisphosphate 3-kinase C [K00911; EC 2.7.1.127]
- PHKG2 (102279229): phosphorylase b kinase gamma catalytic chain, liver/testis isoform [K00871; EC 2.7.11.19]
- CAMK2G (102279381): calcium/calmodulin-dependent protein kinase type II subunit gamma isoform X1 [K04515; EC 2.7.11.17]
- ADRB3 (102279772): beta-3 adrenergic receptor isoform X1 [K04143]
- CAMK2D (102280002): calcium/calmodulin-dependent protein kinase type II subunit delta isoform X1 [K04515; EC 2.7.11.17]
- SLC25A6 (102280125): ADP/ATP translocase 3 [K05863]
- CCKAR (102280127): cholecystokinin receptor type A [K04194]
- P2RX6 (102280240): LOW QUALITY PROTEIN: P2X purinoceptor 6 [K05221]
- CACNA1G (102280279): voltage-dependent T-type calcium channel subunit alpha-1G isoform X1 [K04854]
- 102280361: calmodulin-alpha [K02183]
- GRM1 (102280395): metabotropic glutamate receptor 1 isoform X1 [K04603]
- BDKRB2 (102280425): B2 bradykinin receptor [K03916]
- NOS1 (102280537): nitric oxide synthase 1 isoform X2 [K13240; EC 1.14.13.39]
- VDAC3 (102280707): voltage-dependent anion-selective channel protein 3 [K15041]
- CXCR4 (102280853): C-X-C chemokine receptor type 4 [K04189]
- AVPR1A (102280888): vasopressin V1a receptor [K04226]
- VEGFC (102280941): vascular endothelial growth factor C [K05449]
- RYR2 (102280999): ryanodine receptor 2 [K04962]
- ATP2B1 (102281006): plasma membrane calcium-transporting ATPase 1 isoform X1 [K05850; EC 7.2.2.10]
- ATP2A2 (102281077): sarcoplasmic/endoplasmic reticulum calcium ATPase 2 isoform X2 [K05853; EC 7.2.2.10]
- EDNRB (102281085): endothelin receptor type B [K04198]
- 102281153: thyrotropin-releasing hormone receptor-like [K04282]
- FGF5 (102281308): fibroblast growth factor 5 isoform X1 [K04358]
- VDAC2 (102281314): voltage-dependent anion-selective channel protein 2 [K15040]
- PTAFR (102281423): platelet-activating factor receptor [K04279]
- 102281520: LOW QUALITY PROTEIN: thyrotropin-releasing hormone receptor-like [K04282]
- CALM1 (102281667): calmodulin-1 isoform X1 [K02183]
- PRKACA (102281757): LOW QUALITY PROTEIN: cAMP-dependent protein kinase catalytic subunit alpha [K04345; EC 2.7.11.11]
- CAMK2B (102281822): calcium/calmodulin-dependent protein kinase type II subunit beta isoform X1 [K04515; EC 2.7.11.17]
- P2RX3 (102281864): P2X purinoceptor 3 [K05217]
- NFATC3 (102281905): nuclear factor of activated T-cells, cytoplasmic 3 isoform X1 [K17333]
- P2RX7 (102282196): LOW QUALITY PROTEIN: P2X purinoceptor 7 [K05220]
- FGF21 (102282265): fibroblast growth factor 21 [K22429]
- FGF17 (102282456): fibroblast growth factor 17 isoform X1 [K04358]
- CALM3 (102282476): calmodulin-3 [K02183]
- TRDN (102282524): triadin isoform X1 [K23449]
- PDGFRA (102282598): platelet-derived growth factor receptor alpha [K04363; EC 2.7.10.1]
- ADCY3 (102282732): adenylate cyclase type 3 [K08043; EC 4.6.1.1]
- ADRA1D (102282911): alpha-1D adrenergic receptor [K04137]
- VEGFB (102283195): vascular endothelial growth factor B isoform X1 [K16858]
- SLC8A2 (102283501): sodium/calcium exchanger 2 [K05849]
- CAMK1D (102283599): calcium/calmodulin-dependent protein kinase type 1D isoform X1 [K08794; EC 2.7.11.17]
- GRIN2A (102283831): glutamate receptor ionotropic, NMDA 2A isoform X1 [K05209]
- CYSLTR1 (102284101): cysteinyl leukotriene receptor 1 [K04322]
- MCOLN1 (102284112): mucolipin-1 [K04992]
- SPHK2 (102284142): sphingosine kinase 2 isoform X2 [K04718; EC 2.7.1.91]
- CALML4 (102284406): calmodulin-like protein 4 [K02183]
- HTR2A (102284420): 5-hydroxytryptamine receptor 2A [K04157]
- LHCGR (102284455): lutropin-choriogonadotropic hormone receptor [K04248]
- TPCN1 (102284539): LOW QUALITY PROTEIN: two pore channel protein 1 [K16896]
- CCKBR (102284554): gastrin/cholecystokinin type B receptor [K04195]
- FGF2 (102284897): fibroblast growth factor 2 [K18497]
- RET (102284923): proto-oncogene tyrosine-protein kinase receptor Ret [K05126; EC 2.7.10.1]
- GRIN3B (102284948): LOW QUALITY PROTEIN: glutamate receptor ionotropic, NMDA 3B [K05214]
- ASPH (102285100): aspartyl/asparaginyl beta-hydroxylase isoform X1 [K00476; EC 1.14.11.16]
- SPHK1 (102285123): sphingosine kinase 1 isoform X4 [K04718; EC 2.7.1.91]
- PLCG2 (102285300): 1-phosphatidylinositol 4,5-bisphosphate phosphodiesterase gamma-2 [K05859; EC 3.1.4.11]
- NFATC4 (102285411): nuclear factor of activated T-cells, cytoplasmic 4 [K17334]
- NFATC1 (102285474): nuclear factor of activated T-cells, cytoplasmic 1 isoform X1 [K04446]
- MET (102285634): hepatocyte growth factor receptor isoform X1 [K05099; EC 2.7.10.1]
- ADCY9 (102285642): adenylate cyclase type 9 isoform X1 [K08049; EC 4.6.1.1]
- EGF (102285914): LOW QUALITY PROTEIN: pro-epidermal growth factor [K04357]
- ADRA1B (102285919): LOW QUALITY PROTEIN: alpha-1B adrenergic receptor [K04136]
- ARLN (102285921): uncharacterized protein C4orf3 homolog [K26467]
- CALML6 (102285968): LOW QUALITY PROTEIN: calmodulin-like protein 6 [K02183]
- FGF7 (102286083): fibroblast growth factor 7 [K04358]
- 102286123: neuroendocrine secretory protein 55 [K04632]
- ADCY4 (102286168): LOW QUALITY PROTEIN: adenylate cyclase type 4 [K08044; EC 4.6.1.1]
- SLC25A4 (102286445): ADP/ATP translocase 1 [K05863]
- PTGER1 (102286523): prostaglandin E2 receptor EP1 subtype isoform X1 [K04258]
- TACR3 (102286625): neuromedin-K receptor [K04224]
- NTSR1 (102286650): neurotensin receptor type 1 [K04211]
- ERLN (102286708): small integral membrane protein 6 [K26468]
- PPP3CC (102286752): serine/threonine-protein phosphatase 2B catalytic subunit gamma isoform isoform X2 [K04348; EC 3.1.3.16]
- CACNA1F (102286805): voltage-dependent L-type calcium channel subunit alpha-1F isoform X1 [K04853]
- SLC25A31 (102287077): ADP/ATP translocase 4 [K05863]
- GNA14 (102287133): guanine nucleotide-binding protein subunit alpha-14 [K04636]
- TRHR (102287147): thyrotropin-releasing hormone receptor [K04282]
- FGF18 (102287270): fibroblast growth factor 18 [K04358]
- FGF1 (102287352): fibroblast growth factor 1 isoform X1 [K18496]
- GNA15 (102287374): guanine nucleotide-binding protein subunit alpha-15 isoform X1 [K04637]
- 102287375: calmodulin [K02183]
- GNAQ (102287414): G protein subunit alpha q [K04634]
- NGF (102287477): LOW QUALITY PROTEIN: beta-nerve growth factor [K02582]
- CASQ2 (102287542): calsequestrin-2 [K23445]
- ATP2A3 (102287572): sarcoplasmic/endoplasmic reticulum calcium ATPase 3 isoform X1 [K05853; EC 7.2.2.10]
- GNA11 (102287661): LOW QUALITY PROTEIN: guanine nucleotide-binding protein subunit alpha-11 [K04635]
- TFEB (102287715): transcription factor EB [K15590]
- 102287774: 5-hydroxytryptamine receptor 5B [K04161]
- ADRB2 (102287887): beta-2 adrenergic receptor [K04142]
- CHRM2 (102288004): muscarinic acetylcholine receptor M2 [K04130]
- KDR (102288007): vascular endothelial growth factor receptor 2 [K05098; EC 2.7.10.1]
- P2RX5 (102288136): P2X purinoceptor 5 isoform X4 [K05219]
- MRLN (106700756): myoregulin isoform X2 [K22643]
- LTB4R2 (138989375): leukotriene B4 receptor 2 [K04297]

[Compounds on the reference map, across all species]
ATP; NADH; Calcium cation; Diacylglycerol; 3',5'-Cyclic AMP; D-myo-Inositol 1,4,5-trisphosphate; Sodium cation; Sphingosine 1-phosphate; 1-Phosphatidyl-1D-myo-inositol 3,5-bisphosphate; Cyclic ADP-ribose; Nicotinic acid adenine dinucleotide phosphate

[Related pathways]
- MAPK signaling pathway; Phosphatidylinositol signaling system; Apoptosis; Long-term potentiation; Long-term depression
